Clostridium_fungisolvens_TW1 (FreilichLab/Supplementary_methanogenesis): Pentose phosphate pathway
Organism: Clostridium fungisolvens
12 reactions and 28 genes.
The model file names no subsystems; reactions are grouped by the subsystem or pathway that their identifiers have in BiGG, VMH, KEGG or MetaCyc, so a group may be only a fragment of its pathway.

1. 2 dehydro 3 deoxy D gluconate 6 phosphate D glyceraldehyde 3 phosphate lyase (rxn03884_c0), EC 4.1.2.-, 4.1.2.14
   2-Keto-3-deoxy-6-phosphogluconate <-> Glyceraldehyde3-phosphate + Pyruvate  (cytosol_0)
   Genes: fig_6666666_901739_peg_716 and fig_6666666_901739_peg_1672 and fig_6666666_901739_peg_1715 and fig_6666666_901739_peg_3315

2. sedoheptulose 7 phosphate D glyceraldehyde 3 phosphate glyceronetransferase (rxn01333_c0), EC 2.2.1.2
   Sedoheptulose7-phosphate + Glyceraldehyde3-phosphate <-> D-fructose-6-phosphate + D-Erythrose4-phosphate  (cytosol_0)
   Genes: fig_6666666_901739_peg_1720 or fig_6666666_901739_peg_1676 or fig_6666666_901739_peg_2127

3. Sedoheptulose 7 phosphate D glyceraldehyde 3 phosphate glycolaldehyde transferase (rxn01200_c0), EC 2.2.1.1
   Sedoheptulose7-phosphate + Glyceraldehyde3-phosphate <-> D-Xylulose5-phosphate + ribose-5-phosphate  (cytosol_0)
   Genes: fig_6666666_901739_peg_40 or fig_6666666_901739_peg_41 or fig_6666666_901739_peg_1721 or fig_6666666_901739_peg_1234 or fig_6666666_901739_peg_2126 or fig_6666666_901739_peg_1235

4. D-Ribose 1,5-phosphomutase (rxn00778_c0), EC 5.4.2.2, 5.4.2.7
   Ribose 1-phosphate <-> ribose-5-phosphate  (cytosol_0)
   Genes: fig_6666666_901739_peg_2704 or fig_6666666_901739_peg_2399 or fig_6666666_901739_peg_3368 or fig_6666666_901739_peg_4129

5. D ribose 5 phosphate aldose ketose isomerase (rxn00777_c0), EC 5.3.1.6
   ribose-5-phosphate <-> D-Ribulose5-phosphate  (cytosol_0)
   Genes: fig_6666666_901739_peg_756

6. D-Ribulose-5-phosphate 3-epimerase (rxn01116_c0), EC 5.1.3.1
   D-Ribulose5-phosphate <-> D-Xylulose5-phosphate  (cytosol_0)
   Genes: fig_6666666_901739_peg_2065 or fig_6666666_901739_peg_308 or fig_6666666_901739_peg_1239 or fig_6666666_901739_peg_1236

7. ATP D ribose 5 phosphate diphosphotransferase (rxn00770_c0), EC 2.7.6.1
   ATP + ribose-5-phosphate <-> AMP + PRPP  (cytosol_0)
   Genes: fig_6666666_901739_peg_4111 or fig_6666666_901739_peg_1936

8. ATP:D-ribose 5-phosphotransferase (rxn00772_c0), EC 2.7.1.15
   ATP + D-Ribose <-> ribose-5-phosphate + ADP  (cytosol_0)
   Genes: fig_6666666_901739_peg_1939 or fig_6666666_901739_peg_1536

9. 2 deoxy D ribose 5 phosphate acetaldehyde lyase D glyceraldehyde 3 phosphate forming (rxn00784_c0), EC 4.1.2.4
   deoxyribose-5-phosphate <-> Glyceraldehyde3-phosphate + Acetaldehyde  (cytosol_0)
   Genes: fig_6666666_901739_peg_3187

10. 2-Deoxy-D-ribose 1-phosphate 1,5-phosphomutase (rxn01986_c0), EC 5.4.2.7
   deoxyribose-1-phosphate <-> deoxyribose-5-phosphate  (cytosol_0)
   Genes: fig_6666666_901739_peg_4129

11. Deoxyribokinase (rxn01987_c0), EC 2.7.1.15
   deoxyribose-5-phosphate + ADP <-> Thyminose + ATP  (cytosol_0)
   Genes: fig_6666666_901739_peg_1939 or fig_6666666_901739_peg_1536

12. 6-Phospho-D-glucono-1,5-lactone lactonohydrolase (rxn01476_c0), EC 3.1.1.31
   6-phospho-D-glucono-1-5-lactone + H2O -> 6-Phospho-D-gluconate + H+  (cytosol_0)
   Genes: fig_6666666_901739_peg_835

Genes: fig_6666666_901739_peg_1939, fig_6666666_901739_peg_1536, fig_6666666_901739_peg_716, fig_6666666_901739_peg_1672, fig_6666666_901739_peg_1715, fig_6666666_901739_peg_3315, fig_6666666_901739_peg_2704, fig_6666666_901739_peg_2399, fig_6666666_901739_peg_3368, fig_6666666_901739_peg_4129, fig_6666666_901739_peg_2065, fig_6666666_901739_peg_308, fig_6666666_901739_peg_1239, fig_6666666_901739_peg_1236, fig_6666666_901739_peg_1720, fig_6666666_901739_peg_1676, fig_6666666_901739_peg_2127, fig_6666666_901739_peg_756, fig_6666666_901739_peg_835, fig_6666666_901739_peg_40, fig_6666666_901739_peg_41, fig_6666666_901739_peg_1721, fig_6666666_901739_peg_1234, fig_6666666_901739_peg_2126, fig_6666666_901739_peg_1235, fig_6666666_901739_peg_4111, fig_6666666_901739_peg_1936, fig_6666666_901739_peg_3187